Pathway: Butanoate metabolism - Polaromonas naphthalenivorans
KEGG pathway pna00650
Organism: Polaromonas naphthalenivorans (Prokaryotes > Bacteria > Betaproteobacteria > Polaromonas)
Derived from the reference map by orthology, which does not show that the pathway is active here.
Class: Metabolism > Carbohydrate metabolism

[GABA (gamma-Aminobutyrate) shunt (module M00027, partly present)]
Step 1: L-Glutamate => 4-Aminobutanoate. Reaction R00261. No gene is listed for this step.
Step 2: 4-Aminobutanoate <=> Succinate semialdehyde. 4-Aminobutanoate + 2-Oxoglutarate <=> Succinate semialdehyde + L-Glutamate (R01648, EC 2.6.1.19). Catalysed by 4-aminobutyrate aminotransferase / (S)-3-amino-2-methylpropionate transaminase / 5-aminovalerate transaminase: Pnap_2630.
Step 3: Succinate semialdehyde => Succinate. Succinate semialdehyde + NAD+ + H2O <=> Succinate + NADH + H+ (R00713, EC 1.2.1.16). Catalysed by succinate-semialdehyde dehydrogenase / glutarate-semialdehyde dehydrogenase: Pnap_0160, Pnap_2636. Alternatively: Succinate semialdehyde + NADP+ + H2O <=> Succinate + NADPH + H+ (R00714, EC 1.2.1.16, 1.2.1.79). Catalysed by succinate-semialdehyde dehydrogenase / glutarate-semialdehyde dehydrogenase: Pnap_0160, Pnap_2636.

[Ketone body biosynthesis, acetyl-CoA => acetoacetate/3-hydroxybutyrate/acetone (module M00088, partly present)]
Step 1: Acetyl-CoA <=> Acetoacetyl-CoA. 2 Acetyl-CoA <=> CoA + Acetoacetyl-CoA (R00238, EC 2.3.1.9). Catalysed by acetyl-CoA C-acetyltransferase: Pnap_0060, Pnap_0458, Pnap_0797, Pnap_1159, Pnap_2804.
Step 2: Acetoacetyl-CoA + Acetyl-CoA => (S)-3-Hydroxy-3-methylglutaryl-CoA. Reaction R01978. No gene is listed for this step.
Step 3: (S)-3-Hydroxy-3-methylglutaryl-CoA => Acetoacetate + Acetyl-CoA. (S)-3-Hydroxy-3-methylglutaryl-CoA <=> Acetyl-CoA + Acetoacetate (R01360, EC 4.1.3.4). Catalysed by hydroxymethylglutaryl-CoA lyase: Pnap_0477, Pnap_1123, Pnap_3506.
Step 4: Acetoacetate <=> (R)-3-Hydroxybutanoate. (R)-3-Hydroxybutanoate + NAD+ <=> Acetoacetate + NADH + H+ (R01361, EC 1.1.1.30). Catalysed by 3-hydroxybutyrate dehydrogenase: Pnap_2539.
Step 5: From the product of step 3: Acetoacetate => Acetone. Reaction R01366. No gene is listed for this step.

[Further reactions]
Acetoacetate <=> Acetoacetyl-CoA. Succinyl-CoA + Acetoacetate <=> Succinate + Acetoacetyl-CoA (R00410, EC 2.8.3.5). Catalysed by 3-oxoacid CoA-transferase subunit A: Pnap_2658; 3-oxoacid CoA-transferase subunit B: Pnap_2657.
Acetoacetate => Acetoacetyl-CoA. ATP + Acetoacetate + CoA <=> AMP + Diphosphate + Acetoacetyl-CoA (R01357, EC 6.2.1.16). Catalysed by acetoacetyl-CoA synthetase: Pnap_2133.
Succinate <=> Fumarate. Quinone + Succinate <=> Hydroquinone + Fumarate (R02164, EC 1.3.5.1). Catalysed by succinate dehydrogenase flavoprotein subunit: Pnap_3034; succinate dehydrogenase iron-sulfur subunit: Pnap_3035; succinate dehydrogenase cytochrome b subunit: Pnap_3032; succinate dehydrogenase membrane anchor subunit: Pnap_3033.
(R)-Malate <=> Pyruvate. (R)-Malate + NAD+ <=> Pyruvate + CO2 + NADH + H+ (R00215, EC 1.1.1.83). Catalysed by tartrate dehydrogenase/decarboxylase / D-malate dehydrogenase: Pnap_1016, Pnap_1632.
Pyruvate => (S)-2-Acetolactate. (S)-2-Acetolactate + CO2 <=> 2 Pyruvate (R00226, EC 2.2.1.6). Catalysed by acetolactate synthase I/II/III large subunit: Pnap_1717, Pnap_2213; acetolactate synthase I/III small subunit: Pnap_1718.
(R)-Acetoin <=> (R,R)-Butane-2,3-diol. (R,R)-Butane-2,3-diol + NAD+ <=> (R)-Acetoin + NADH + H+ (R02946, EC 1.1.1.4). Catalysed by alcohol / (R,R)-butanediol / aldehyde dehydrogenase: Pnap_3852.
Butanal => Butanoyl-CoA. Butanal + CoA + NAD+ <=> Butanoyl-CoA + NADH + H+ (R01172, EC 1.2.1.10, 1.2.1.87). Catalysed by acetaldehyde/propanal dehydrogenase: Pnap_4143.
Butanoyl-CoA => Crotonoyl-CoA. Butanoyl-CoA + FAD <=> FADH2 + Crotonoyl-CoA (R01175, EC 1.3.8.1). Catalysed by butyryl-CoA dehydrogenase: Pnap_0459.
Crotonoyl-CoA <=> (S)-3-Hydroxybutanoyl-CoA. (S)-3-Hydroxybutanoyl-CoA <=> Crotonoyl-CoA + H2O (R03026, EC 4.2.1.17). Catalysed by enoyl-CoA hydratase: Pnap_3369.
(S)-3-Hydroxybutanoyl-CoA <=> Acetoacetyl-CoA. (S)-3-Hydroxybutanoyl-CoA + NAD+ <=> Acetoacetyl-CoA + NADH + H+ (R01975, EC 1.1.1.35). Catalysed by 3-hydroxyacyl-CoA dehydrogenase: Pnap_1842, Pnap_2135, Pnap_3476.
(S)-3-Hydroxybutanoyl-CoA <=> Acetoacetyl-CoA. (S)-3-Hydroxybutanoyl-CoA + NADP+ <=> Acetoacetyl-CoA + NADPH + H+ (R01976, EC 1.1.1.157). Catalysed by 3-hydroxybutyryl-CoA dehydrogenase: Pnap_1915, Pnap_2940.
(R)-3-Hydroxybutanoyl-CoA <=> Acetoacetyl-CoA. (R)-3-Hydroxybutanoyl-CoA + NADP+ <=> Acetoacetyl-CoA + NADPH + H+ (R01977, EC 1.1.1.36). Catalysed by acetoacetyl-CoA reductase: Pnap_2803.
(R)-3-Hydroxybutanoyl-CoA <=> Crotonoyl-CoA. (R)-3-Hydroxybutanoyl-CoA <=> Crotonoyl-CoA + H2O (R03027, EC 4.2.1.55). Catalysed by 3-hydroxybutyryl-CoA dehydratase: Pnap_3284.
(R)-3-Hydroxybutanoyl-CoA <=> Poly-beta-hydroxybutyrate. n (R)-3-Hydroxybutanoyl-CoA <=> Poly-beta-hydroxybutyrate + n CoA (R04254, EC 2.3.1.304). Catalysed by poly[(R)-3-hydroxyalkanoate] polymerase subunit PhaC: Pnap_2805, Pnap_3566.
Poly-beta-hydroxybutyrate <=> (R)-3-((R)-3-Hydroxybutanoyloxy)butanoate. Poly-beta-hydroxybutyrate + H2O <=> Poly[(R)-3-hydroxybutanoate]x + (R)-3-((R)-3-Hydroxybutanoyloxy)butanoate (R05118, EC 3.1.1.75). Catalysed by poly(3-hydroxybutyrate) depolymerase: Pnap_2375, Pnap_2756.
(R)-3-((R)-3-Hydroxybutanoyloxy)butanoate <=> (R)-3-Hydroxybutanoate. (R)-3-((R)-3-Hydroxybutanoyloxy)butanoate + H2O <=> 2 (R)-3-Hydroxybutanoate (R00048, EC 3.1.1.22). Catalysed by hydroxybutyrate-dimer hydrolase: Pnap_3987.
4-Hydroxybutanoic acid <=> Succinate semialdehyde. 4-Hydroxybutanoic acid + NAD+ <=> Succinate semialdehyde + NADH + H+ (R01644, EC 1.1.1.61). Catalysed by 4-hydroxybutyrate dehydrogenase: Pnap_1943.
Succinyl-CoA <=> Succinate. Succinyl-CoA + Acetate <=> Acetyl-CoA + Succinate (R10343, EC 2.8.3.18). Catalysed by succinyl-CoA:acetate CoA-transferase: Pnap_0073.
